Organism: Odobenus rosmarus divergens. Proteins placed by automatic annotation (unreviewed entries).

Member: alkylglycerone-phosphate synthase (EC 2.5.1.26). Genes: AGPS (A0A2U3W6J0)
  a long chain fatty alcohol + a 1-acylglycerone 3-phosphate = a 1-O-alkylglycerone 3-phosphate + a long-chain fatty acid + H(+) [RHEA:36171]
  1-hexadecanoylglycerone 3-phosphate + hexadecan-1-ol = 1-O-hexadecylglycerone 3-phosphate + hexadecanoate + H(+) [RHEA:40659]
  1-hexadecanoylglycerone 3-phosphate + a long-chain fatty acid = a 1-acylglycerone 3-phosphate + hexadecanoate [RHEA:40727]

Pathway: ether lipid biosynthesis (glycerolipid metabolism) in Odobenus rosmarus divergens.
